Photosynthesis > photophosphorylation > photosystem II > assembly > stabilizing factor (Psb33)
Petunia axillaris, MapMan bin assignment (PLAZA 5.0)

Identifier: 1.1.1.3.13
Parent bin: Photosynthesis > photophosphorylation > photosystem II > assembly

Genes assigned to this bin (1):
- Peaxi162Scf00078g00341
